EMBL GEMs Flavobacterium degerlachei DSM 15718: Inorganic Ion Transport and Metabolism
Organism: Flavobacterium degerlachei DSM 15718
20 reactions and 12 genes.
The model file names no subsystems; reactions are grouped by the subsystem or pathway that their identifiers have in BiGG, VMH, KEGG or MetaCyc, so a group may be only a fragment of its pathway.

1. Calcium / sodium antiporter (1:1)
   Calcium [cytosol] + Sodium [periplasm] ⇌ Sodium [cytosol] + Calcium [periplasm]

2. Cadmium (+2) transport in via permease (no H+)
   Cadmium [periplasm] → Cadmium [cytosol]

3. Chloride transport out via proton antiport (2:1) (periplasm)
   H+ [cytosol] + 2 Chloride [periplasm] → 2 Chloride [cytosol] + H+ [periplasm]
   Genes: WP_091433321.1

4. Cuprous Oxidase (Cu+1), EC 1.16.3
   4 Cu+ + 4 H+ + O2 → 4 Cu2+ + 2 H2O  (periplasm)
   Genes: WP_091434396.1

5. Iron (II) transport via ABC system (periplasm)
   ATP [cytosol] + H2O [cytosol] + Fe2+ [periplasm] → ADP [cytosol] + Fe2+ [cytosol] + H+ [cytosol] + Phosphate [cytosol]
   Genes: WP_091430391.1 or WP_091430818.1 or WP_091431896.1

6. Ferroxidase, EC 1.16.3.1
   4 Fe2+ + 4 H+ + O2 → 4 Fe3+ + 2 H2O  (periplasm)
   Genes: WP_091434396.1

7. Magnesium (Mg+2) ABC transporter (ubtake, periplasm), EC 3.6.3.2
   ATP [cytosol] + H2O [cytosol] + Magnesium [periplasm] → ADP [cytosol] + H+ [cytosol] + Magnesium [cytosol] + Phosphate [cytosol]
   Genes: WP_091429445.1

8. Sodium proton antiporter (H:NA is 2) (periplasm)
   Sodium [cytosol] + 2 H+ [periplasm] → 2 H+ [cytosol] + Sodium [periplasm]
   Genes: WP_091432546.1

9. Sodium transport out via proton antiport (cytoplasm to periplasm)
   Sodium [cytosol] + H+ [periplasm] → H+ [cytosol] + Sodium [periplasm]
   Genes: WP_091428675.1 or WP_091433218.1 or WP_091433941.1

10. Ammonia reversible transport (periplasm)
   Ammonium [periplasm] ⇌ Ammonium [cytosol]
   Genes: WP_091430216.1 (can also be spontaneous)

11. Nickle (Ni+2) transport out via proton antiport (periplasm)
   Nickel [cytosol] + H+ [periplasm] → H+ [cytosol] + Nickel [periplasm]

12. Nitrite transport in via proton symport, reversible (periplasm)
   H+ [periplasm] + Nitrite [periplasm] ⇌ H+ [cytosol] + Nitrite [cytosol]

13. O2 transport via diffusion (periplasm)
   O2 [periplasm] ⇌ O2 [cytosol]
   Genes: none (spontaneous)

14. Salmochelin S4 Fe III transport via ABC system periplasm
   ATP [cytosol] + H2O [cytosol] + Salmochelin-S4-Fe-III [periplasm] → ADP [cytosol] + H+ [cytosol] + Phosphate [cytosol] + Salmochelin-S4-Fe-III [cytosol]

15. Salmochelin S4 Fe III reduction Fe III unloading
   Flavin adenine dinucleotide reduced + 2 Salmochelin-S4-Fe-III → Flavin adenine dinucleotide oxidized + 2 Fe2+ + 2 H+ + 2 Salmochelin-S4  (cytosol)

16. Salmochelin S4 transport secretion periplasm
   H+ [periplasm] + Salmochelin-S4 [periplasm] → H+ [cytosol] + Salmochelin-S4 [extracellular space]

17. Sulfate transport in via proton symport (periplasm to cytoplasm)
   H+ [periplasm] + Sulfate [periplasm] → H+ [cytosol] + Sulfate [cytosol]

18. Zinc transport in via permease (no H+)
   Zinc [periplasm] → Zinc [cytosol]

19. Potassium transport in via proton symport (periplasm)
   H+ [periplasm] + Potassium [periplasm] → H+ [cytosol] + Potassium [cytosol]
   Genes: WP_091429366.1

20. Potassium transport out via proton antiport (periplasm)
   Potassium [cytosol] + H+ [periplasm] → H+ [cytosol] + Potassium [periplasm]
   Genes: WP_091428675.1

Genes: WP_091433321.1, WP_091434396.1, WP_091430391.1, WP_091430818.1, WP_091431896.1, WP_091429366.1, WP_091428675.1, WP_091429445.1, WP_091432546.1, WP_091433218.1, WP_091433941.1, WP_091430216.1